# Other glycan degradation - Amycolatopsis mediterranei S699
KEGG pathway amm00511
Organism: Amycolatopsis mediterranei S699 (Prokaryotes > Bacteria > Actinomycetota > Amycolatopsis)
Derived from the reference map by orthology, which does not show that the pathway is active here.
Class: Metabolism > Glycan biosynthesis and metabolism

[Genes]
  neu (AMES_4109): neuraminidase [K01186; EC 3.2.1.18]
  lacZ (AMES_4482): beta-galactosidase [K01190; EC 3.2.1.23]
  lacZ (AMES_5640): beta-galactosidase [K01190; EC 3.2.1.23]
  lacZ (AMES_7711): beta-galactosidase [K01190; EC 3.2.1.23]
  lacZ (AMES_4542): beta-galactosidase [K01190; EC 3.2.1.23]
  lacZ (AMES_3096): beta-galactosidase [K01190; EC 3.2.1.23]
  AMES_6576: beta-N-acetylhexosaminidase [K12373; EC 3.2.1.52]
  AMES_5006: beta-N-acetylhexosaminidase [K12373; EC 3.2.1.52]
  AMES_5985: beta-N-acetylhexosaminidase [K12373; EC 3.2.1.52]
  nagZ (AMES_3278): beta-N-acetylhexosaminidase [K12373; EC 3.2.1.52]
  AMES_8138: beta-N-acetylhexosaminidase [K12373; EC 3.2.1.52]
  AMES_3700: beta-mannosidase [K01192; EC 3.2.1.25]
  AMES_5166: alpha-L-fucosidase [K01206; EC 3.2.1.51]
  AMES_3059: alpha-L-fucosidase [K01206; EC 3.2.1.51]
  AMES_3255: alpha-L-fucosidase [K01206; EC 3.2.1.51]
  AMES_1522: alpha-L-fucosidase [K01206; EC 3.2.1.51]
  AMES_3937: large protein [K15923; EC 3.2.1.51]
  srfJ (AMES_8250): glucosylceramidase [K01201; EC 3.2.1.45]
